UDP-N-acetyl-D-glucosamine biosynthesis II in Chlorella ohadii
Subsystem of Chlorella Ohadii GEM (fayazsoleymani/c_ohadii_GEM), a genome-scale metabolic model of Chlorella ohadii. It holds 3 reactions and 4 genes.
The model file names no subsystems; reactions are grouped by the subsystem or pathway that their identifiers have in BiGG, VMH, KEGG or MetaCyc, so a group may be only a fragment of its pathway.

reaction | equation | compartment | EC | gene rule | PMID
GLUCOSAMINEPNACETYLTRANS-RXN: glucosamine-6-phosphate acetyltransferase;glucosamine 6-phosphate N-acetylase;glucosamine-6-phosphate N-acetyltransferase | acetyl-CoA + D-GLUCOSAMINE-6-P → coenzyme A + N-ACETYL-D-GLUCOSAMINE-6-P + H+ | cytoplasm | 2.3.1.4 | KAI7845197.1 | -
arm_PGLUCISOM-RXN: glucose-6-phosphate isomerase;phosphoglucose isomerase;phosphohexose isomerase;glucose 6-phosphate isomerase;Glucose-6-phosphate isomerase | D-glucopyranose-6-phosphate [cytoplasm] → pmet_PGLUCISOM-RXN [0] | several | 5.3.1.9 | KAI7835527.1 and KAI7837397.1 | -
NAG1P-URIDYLTRANS-RXN: UDP-N-acetylglucosamine pyrophosphorylase;UDP-N-acetylglucosamine diphosphorylase;N-acetylglucosamine-1-phosphate uridyltransferase;N-acetylglucosamine-1-phosphate uridylyltransferase | UTP [cytoplasm] + H+ [cytoplasm] + N-acetyl-alpha-D-glucosamine 1-phosphate [cytoplasm] + 1.19251e-05 prot_KAI7838506.1 [0] → diphosphate [cytoplasm] + UDP-N-acetyl-alpha-D-glucosamine [cytoplasm] | several | 2.7.7.23 | KAI7840151.1 | -

Genes: KAI7845197.1, KAI7835527.1, KAI7837397.1, KAI7840151.1